Protein lipoylation via endogenous pathway in Porphyromonas gulae

Class: Protein modification. Proteins placed by automatic annotation (unreviewed entries).

Sub-pathway: protein N(6)-(lipoyl)lysine from octanoyl-[acyl-carrier-protein]
Step 1 of 2: lipoyl(octanoyl) transferase (EC 2.3.1.181). Genes: lipB (HR15_06465, A0A0A2FBH3)
  octanoyl-[ACP] + L-lysyl-[protein] = N(6)-octanoyl-L-lysyl-[protein] + holo-[ACP] + H(+) [RHEA:17665]
Step 2 of 2: lipoyl synthase (EC 2.8.1.8). Genes: lipA (HR15_08155, A0A0A2FCJ2)
  [[Fe-S] cluster scaffold protein carrying a second [4Fe-4S](2+) cluster] + N(6)-octanoyl-L-lysyl-[protein] + 2 oxidized [2Fe-2S]-[ferredoxin] + 2 S-adenosyl-L-methionine + 4 H(+) = [[Fe-S] cluster scaffold protein] + N(6)-[(R)-dihydrolipoyl]-L-lysyl-[protein] + 4 Fe(3+) + 2 hydrogen sulfide + 2 5'-deoxyadenosine + 2 L-methionine + 2 reduced [2Fe-2S]-[ferredoxin] [RHEA:16585]
